L-histidine biosynthesis in Alkaliphilus peptidifermentans DSM 18978

Class: Amino-acid biosynthesis. Proteins placed by automatic annotation (unreviewed entries).

Sub-pathway: L-histidine from 5-phospho-alpha-D-ribose 1-diphosphate
Step 1 of 9: ATP phosphoribosyltransferase (EC 2.4.2.17). Genes: hisG (SAMN03080606_00070, A0A1G5ADB2)
  1-(5-phospho-beta-D-ribosyl)-ATP + diphosphate = 5-phospho-alpha-D-ribose 1-diphosphate + ATP [RHEA:18473]
Step 3 of 9: phosphoribosyl-AMP cyclohydrolase (EC 3.5.4.19); phosphoribosyl-ATP diphosphatase (EC 3.6.1.31). Genes: hisI (SAMN03080606_00063, A0A1G5ACX7)
  1-(5-phospho-beta-D-ribosyl)-5'-AMP + H2O = 1-(5-phospho-beta-D-ribosyl)-5-[(5-phospho-beta-D-ribosylamino)methylideneamino]imidazole-4-carboxamide [RHEA:20049]
  1-(5-phospho-beta-D-ribosyl)-ATP + H2O = 1-(5-phospho-beta-D-ribosyl)-5'-AMP + diphosphate + H(+) [RHEA:22828]
Step 4 of 9: 1-(5-phosphoribosyl)-5-[(5-phosphoribosylamino)methylideneamino]imidazole-4-carboxamide isomerase (EC 5.3.1.16). Genes: hisA (SAMN03080606_00065, A0A1G5AD22)
  1-(5-phospho-beta-D-ribosyl)-5-[(5-phospho-beta-D-ribosylamino)methylideneamino]imidazole-4-carboxamide = 5-[(5-phospho-1-deoxy-D-ribulos-1-ylimino)methylamino]-1-(5-phospho-beta-D-ribosyl)imidazole-4-carboxamide [RHEA:15469]
Step 5 of 9: imidazole glycerol-phosphate synthase (EC 4.3.2.10). Genes: hisF (SAMN03080606_00064, A0A1G5ACX3)
  5-[(5-phospho-1-deoxy-D-ribulos-1-ylimino)methylamino]-1-(5-phospho-beta-D-ribosyl)imidazole-4-carboxamide + L-glutamine = D-erythro-1-(imidazol-4-yl)glycerol 3-phosphate + 5-amino-1-(5-phospho-beta-D-ribosyl)imidazole-4-carboxamide + L-glutamate + H(+) [RHEA:24793]
Step 5 of 9: imidazole glycerol-phosphate synthase (EC 4.3.2.10); glutaminase (EC 3.5.1.2). Genes: hisH (SAMN03080606_00066, A0A1G5AD17)
  5-[(5-phospho-1-deoxy-D-ribulos-1-ylimino)methylamino]-1-(5-phospho-beta-D-ribosyl)imidazole-4-carboxamide + L-glutamine = D-erythro-1-(imidazol-4-yl)glycerol 3-phosphate + 5-amino-1-(5-phospho-beta-D-ribosyl)imidazole-4-carboxamide + L-glutamate + H(+) [RHEA:24793]
  L-glutamine + H2O = L-glutamate + NH4(+) [RHEA:15889]
Step 6 of 9: imidazoleglycerol-phosphate dehydratase (EC 4.2.1.19). Genes: hisB (SAMN03080606_00067, A0A1G5AD45)
  D-erythro-1-(imidazol-4-yl)glycerol 3-phosphate = 3-(imidazol-4-yl)-2-oxopropyl phosphate + H2O [RHEA:11040]
Step 7 of 9: histidinol-phosphate transaminase (EC 2.6.1.9). Genes: hisC (SAMN03080606_00068, A0A1G5AD69), hisC (SAMN03080606_03896, A0A1G5KYG4)
  L-histidinol phosphate + 2-oxoglutarate = 3-(imidazol-4-yl)-2-oxopropyl phosphate + L-glutamate [RHEA:23744]
Step 8 of 9: histidinol-phosphatase (EC 3.1.3.15). Genes: SAMN03080606_00722 (A0A1G5CPF4), SAMN03080606_01840 (A0A1G5GZ52)
  L-histidinol phosphate + H2O = L-histidinol + phosphate [RHEA:14465]
Step 9 of 9: histidinol dehydrogenase (EC 1.1.1.23). Genes: hisD (SAMN03080606_00069, A0A1G5AD94)
  L-histidinol + 2 NAD(+) + H2O = L-histidine + 2 NADH + 3 H(+) [RHEA:20641]

Not placed at a step:
Other members. Genes: hisZ (SAMN03080606_00071, A0A1G5ADC4)
